# Glycosphingolipid biosynthesis - globo and isoglobo series - Neodiprion fabricii
KEGG pathway nfb00603
Organism: Neodiprion fabricii (Eukaryotes > Animals > Insects > Hymenoptera)
Genes are placed on KEGG's reference pathway by orthology. The organism may not use every step.
Class: Metabolism > Glycan biosynthesis and metabolism

[Reactions]
  Lactosylceramide => Globotriaosylceramide. UDP-D-galactose + Lactosylceramide <=> UDP + Globotriaosylceramide (R05960, EC 2.4.1.228). Catalysed by lactosylceramide 4-alpha-galactosyltransferase: 124176810.
  Globoside => Globotriaosylceramide. H2O + Globoside <=> N-Acetyl-D-galactosamine + Globotriaosylceramide (R05963, EC 3.2.1.52). Catalysed by hexosaminidase: 124175459, Hexo1 (124179926), 124185192.
  (Gal)4 (GalNAc)1 (Glc)1 (GlcNAc)1 (Cer)1 => (Gal)4 (GalNAc)1 (Glc)1 (GlcNAc)1 (LFuc)1 (Cer)1. GDP-L-fucose + G00103 <=> GDP + G00104 (R05904, EC 2.4.1.152). Catalysed by 4-galactosyl-N-acetylglucosaminide 3-alpha-L-fucosyltransferase: FucTC (124182560).
  Galactosylgloboside => Globo-H. GDP-L-fucose + Galactosylgloboside <=> GDP + Globo-H (R05968, EC 2.4.1.69). Catalysed by galactoside 2-L-fucosyltransferase 1/2: 124184711.
  Forssman antigen => Globoside. H2O + Forssman antigen <=> N-Acetyl-D-galactosamine + Globoside (R05966, EC 3.2.1.49). Catalysed by alpha-N-acetylgalactosaminidase: 124185637.
  Globoside => IV4-alpha-Gal-Gb4Cer. UDP-D-galactose + Globoside <=> UDP + IV4-alpha-Gal-Gb4Cer (R11376, EC 2.4.1.228). Catalysed by lactosylceramide 4-alpha-galactosyltransferase: 124176810.
  NORint => NOR2 antigen. UDP-D-galactose + NORint <=> UDP + NOR2 antigen (R11377, EC 2.4.1.228). Catalysed by lactosylceramide 4-alpha-galactosyltransferase: 124176810.
